Proteasomal Pup-dependent pathway in Actinacidiphila glaucinigra

Class: Protein degradation. Proteins placed by automatic annotation (unreviewed entries).

Other members. Genes: prcB (SAMN05216252_14237, A0A239NP70), prcA (SAMN05216252_14236, A0A239NPU8), pafA (SAMN05216252_14233, A0A239NQC1), pup (SAMN05216252_14239, A0A239NQL6)
